One subsystem of Path2Models BMID000000141690, a genome-scale metabolic model of Photorhabdus luminescens subsp. laumondii (strain TT01): 1 reaction and 1 gene.
The model assigns no subsystems; reactions are grouped by the KEGG pathway of their KEGG reaction, so a group may be only a fragment of its pathway. Arrows are two-way because the pipeline did not curate directions.

1. L-phenylalanine ammonia-lyase (trans-cinnamate-forming), EC 4.3.1.24, 4.3.1.25, 4.3.1.5
   NH4(+) + (2E)-3-phenylprop-2-enoate <-> L-phenylalanine  (intracellular)
   Genes: plu2234
   KEGG R00697

Subsystem: Phenylpropanoid biosynthesis